# Carbohydrate metabolism > starch metabolism > biosynthesis > ADP-glucose pyrophosphorylase

Organism: Lotus japonicus
Source: MapMan bin assignment (PLAZA 5.0)

Genes assigned to this bin (7):
- Lj1g0003506
- Lj1g0005559
- Lj1g0024384
- Lj3g0024834
- Lj4g0010957
- Lj5g0009227
- LjContig00081g0017715

Identifier: 3.2.2.3
Parent bin: Carbohydrate metabolism > starch metabolism > biosynthesis
